Organism: Spirodela polyrhiza
Source: MapMan bin assignment (PLAZA 5.0)

Genes assigned to this bin (1):
- Spipo3G0072700

MapMan bin: Cell cycle organisation > germline development > male germ cell division > regulatory factor (DUO3)
Identifier: 13.7.1.3
Parent bin: Cell cycle organisation > germline development > male germ cell division
